7,8-dihydroneopterin triphosphate biosynthesis in Varanus komodoensis

Class: Cofactor biosynthesis. Proteins placed by automatic annotation (unreviewed entries).

Sub-pathway: 7,8-dihydroneopterin triphosphate from GTP
Step 1 of 1: GTP cyclohydrolase I (EC 3.5.4.16). Genes: GCH1 (A0A8D2IT99), LOC123022871 (A0A8D2L7V1)
  GTP + H2O = 7,8-dihydroneopterin 3'-triphosphate + formate + H(+) [RHEA:17473]
